MapMan bin: Protein modification > glycosylation > N-linked glycosylation
Species: Brassica rapa
Database: MapMan bin assignment (PLAZA 5.0)
Identifier: 18.1.1
Parent bin: Protein modification > glycosylation
Child terms with annotated genes: Protein modification > glycosylation > N-linked glycosylation > dolichol-phosphate biosynthesis (13); Protein modification > glycosylation > N-linked glycosylation > DPMS dolichol-phosphate-mannose synthase complex (6); Protein modification > glycosylation > N-linked glycosylation > dolichol-phosphate-glucose synthase (ALG5) (3); Protein modification > glycosylation > N-linked glycosylation > dolichol-phosphate-linked oligosaccharide precursor assembly (21); Protein modification > glycosylation > N-linked glycosylation > oligosaccharyl transferase (OST) complex (20); Protein modification > glycosylation > N-linked glycosylation > complex N-glycan maturation (22); Protein modification > glycosylation > N-linked glycosylation > paucimannosidic N-glycan formation (3)

Protein modification > glycosylation > N-linked glycosylation > dolichol-phosphate biosynthesis (13):
- BraA02t05829Z
- BraA02t05830Z
- BraA06t24029Z
- BraA05t20243Z
- BraA02t07600Z
- BraA04t18311Z
- BraA09t36743Z
- BraA08t35243Z
- BraA07t28241Z
- BraA01t02588Z
- BraA02t05831Z
- BraA03t13718Z
- BraA10t43684Z

Protein modification > glycosylation > N-linked glycosylation > DPMS dolichol-phosphate-mannose synthase complex (6):
BraA06t24763Z, BraA08t32537Z, BraA01t04392Z, BraA02t06971Z, BraA07t29300Z, BraA07t31559Z

Protein modification > glycosylation > N-linked glycosylation > dolichol-phosphate-glucose synthase (ALG5) (3):
- BraA02t07167Z
- BraA03t11449Z
- BraA05t19647Z

Protein modification > glycosylation > N-linked glycosylation > dolichol-phosphate-linked oligosaccharide precursor assembly (21):
- BraA09t40467Z
- BraA03t14197Z
- BraA08t35046Z
- BraA05t19588Z
- BraA04t18511Z
- BraA04t16805Z
- BraA06t24419Z
- BraA01t00965Z
- BraA04t16052Z
- BraA05t19016Z
- BraA09t42282Z
- BraA06t24441Z
- BraA10t44979Z
- BraA09t41456Z
- BraA05t19456Z
- BraA01t01985Z
- BraA03t09456Z
- BraA10t42287Z
- BraA07t31908Z
- BraA05t19226Z
- BraA02t04927Z

Protein modification > glycosylation > N-linked glycosylation > oligosaccharyl transferase (OST) complex (20):
- BraA01t01195Z
- BraA01t03198Z
- BraA01t04125Z
- BraA02t08245Z
- BraA03t09462Z
- BraA03t10275Z
- BraA03t12923Z
- BraA03t14340Z
- BraA05t21392Z
- BraA06t27291Z
- BraA07t29454Z
- BraA07t31732Z
- BraA08t32929Z
- BraA08t35260Z
- BraA09t36404Z
- BraA09t36632Z
- BraA09t38778Z
- BraA09t38945Z
- BraA10t44077Z
- BraA10t45347Z

Protein modification > glycosylation > N-linked glycosylation > complex N-glycan maturation (22):
BraA02t05252Z, BraA03t10011Z, BraA03t10657Z, BraA03t10701Z, BraA03t13361Z, BraA03t13594Z, BraA04t16398Z, BraA05t21645Z, BraA05t21870Z, BraA06t23446Z, BraA06t23577Z, BraA06t25994Z, BraA06t27778Z, BraA07t29084Z, BraA07t30877Z, BraA07t31381Z, BraA08t32304Z, BraA08t32401Z, BraA09t36492Z, BraA10t42875Z, BraA10t43362Z, BraA10t43467Z

Protein modification > glycosylation > N-linked glycosylation > paucimannosidic N-glycan formation (3):
BraA09t42068Z, BraA07t30916Z, BraA04t16181Z
